# Vesicle trafficking > Golgi-ER retrograde trafficking > vesicle tethering > DSL1 tethering complex > component MIP3

Organism: Lonicera japonica
Source: MapMan bin assignment (PLAZA 5.0)

Genes assigned to this bin (1):
- Lj8C100T15

Identifier: 22.2.3.2.4
Parent bin: Vesicle trafficking > Golgi-ER retrograde trafficking > vesicle tethering > DSL1 tethering complex
